Organism: Clostridium uliginosum. Proteins placed by automatic annotation (unreviewed entries).

Sub-pathway: FAD from FMN
Step 1 of 1: FAD synthase (EC 2.7.7.2); riboflavin kinase (EC 2.7.1.26). Genes: SAMN05421842_108114 (A0A1I1LN09)
  FMN + ATP + H(+) = FAD + diphosphate [RHEA:17237]
  riboflavin + ATP = FMN + ADP + H(+) [RHEA:14357]

Pathway: FAD biosynthesis (cofactor biosynthesis) in Clostridium uliginosum.
